Cellulose degradation in Fusarium verticillioides 7600

Class: Glycan metabolism. Proteins placed by automatic annotation (unreviewed entries).

Other members. Genes: FVEG_00412 (W7L9S4), FVEG_00118 (W7LK71), FVEG_00180 (W7LKE2), FVEG_05521 (W7M0L3), FVEG_03574 (W7M967), FVEG_07762 (W7M9N4), FVEG_08365 (W7MAL9), FVEG_09248 (W7MEA4), FVEG_08890 (W7MEC8), FVEG_16453 (W7MNU9), FVEG_11749 (W7MQ95), FVEG_13391 (W7MVR2), FVEG_10788 (W7MW98), FVEG_08650 (W7MXD9), FVEG_17204 (W7N1A2), FVEG_10024 (W7N2K4)
